Pathway: Cytoskeleton in muscle cells - Budorcas taxicolor (takin)
KEGG pathway btax04820
Organism: Budorcas taxicolor (takin) (Eukaryotes > Animals > Mammals > Artiodactyla)
Derived from the reference map by orthology, which does not show that the pathway is active here.
Class: Cellular Processes > Cell motility

Genes
  COL1A1 (128065257): collagen alpha-1(I) chain [K06236]
  COL1A2 (128046458): collagen alpha-2(I) chain [K06236]
  COL3A1 (128043774): collagen alpha-1(III) chain [K19720]
  COL5A1 (128056076): collagen alpha-1(V) chain isoform X1 [K19721]
  COL5A2 (128043772): collagen alpha-2(V) chain [K19721]
  COL5A3 (128051523): collagen alpha-3(V) chain isoform X1 [K19721]
  COL24A1 (128045570): collagen alpha-1(XXIV) chain [K19721]
  COL11A1 (128045800): collagen alpha-1(XI) chain [K19721]
  COL27A1 (128052443): collagen alpha-1(XXVII) chain [K19721]
  COL11A2 (128055522): collagen alpha-2(XI) chain [K19721]
  COL9A2 (128044990): collagen alpha-2(IX) chain [K08131]
  COL9A3 (128058571): collagen alpha-3(IX) chain [K08131]
  COL9A1 (128059283): collagen alpha-1(IX) chain [K08131]
  DCN (128047380): decorin [K04660]
  VCAN (128050493): versican core protein isoform X1 [K06793]
  ELN (128065962): elastin isoform X1 [K14211]
  COL6A6 (128050602): LOW QUALITY PROTEIN: collagen alpha-6(VI) chain [K06238]
  COL6A2 (128057689): collagen alpha-2(VI) chain [K06238]
  COL6A3 (128045507): collagen alpha-3(VI) chain [K06238]
  COL6A1 (128060926): collagen alpha-1(VI) chain [K06238]
  COL6A5 (128048315): collagen alpha-5(VI) chain [K06238]
  THBS1 (128054540): thrombospondin-1 isoform X1 [K16857]
  COMP (128050621): cartilage oligomeric matrix protein [K04659]
  THBS3 (128045667): thrombospondin-3 isoform X1 [K04659]
  THBS2 (128053041): thrombospondin-2 [K04659]
  THBS4 (128054588): thrombospondin-4 [K04659]
  FBN1 (128054422): fibrillin-1 [K06825]
  FBN3 (128051764): fibrillin-3 [K23342]
  FBN2 (128051790): fibrillin-2 [K23342]
  COL4A5 (128069713): collagen alpha-5(IV) chain [K06237]
  COL4A6 (128070154): collagen alpha-6(IV) chain [K06237]
  COL4A4 (128070152): collagen alpha-4(IV) chain [K06237]
  COL4A1 (128057793): collagen alpha-1(IV) chain [K06237]
  COL4A2 (128057845): collagen alpha-2(IV) chain [K06237]
  COL4A3 (128071532): collagen alpha-3(IV) chain [K06237]
  FBLN2 (128047079): fibulin-2 isoform X1 [K17307]
  FBLN1 (128047583): fibulin-1 isoform X1 [K17307]
  HSPG2 (128043424): basement membrane-specific heparan sulfate proteoglycan core protein isoform X1 [K06255]
  NID1 (128047329): nidogen-1 [K06826]
  NID2 (128054061): nidogen-2 [K06826]
  128071425: fibronectin-like [K05717]
  FN1 (128068063): fibronectin isoform X1 [K05717]
  SDC1 (128056498): syndecan-1 [K06257]
  SDC2 (128059550): syndecan-2 isoform X1 [K16336]
  SDC3 (128061359): syndecan-3 [K16337]
  SDC4 (128058528): syndecan-4 [K16338]
  AGRN (128061392): agrin [K06254]
  BGN (128069790): biglycan [K08118]
  DSC2 (128067421): desmocollin-2 [K07601]
  DSG2 (128067361): desmoglein-2 [K07597]
  PKP2 (128047981): plakophilin-2 [K12642]
  JUP (128064548): junction plakoglobin [K10056]
  DSP (128056268): desmoplakin [K10381]
  VIM (128058884): vimentin [K07606]
  DES (128064785): desmin [K07610]
  LAMA2 (128053075): laminin subunit alpha-2 [K05637]
  LAMA1 (128067370): laminin subunit alpha-1 [K05637]
  ITGA1 (128065939): integrin alpha-1 [K06480]
  ITGA2 (128066170): integrin alpha-2 [K06481]
  ITGA2B (128065265): integrin alpha-IIb [K06476]
  ITGA3 (128065072): integrin alpha-3 [K06482]
  ITGA4 (128043513): integrin alpha-4 [K06483]
  ITGA5 (128048841): integrin alpha-5 isoform X1 [K06484]
  ITGA6 (128063440): integrin alpha-6 isoform X1 [K06485]
  ITGA7 (128048509): integrin alpha-7 isoform X1 [K06583]
  ITGA8 (128058543): integrin alpha-8 [K06584]
  ITGA9 (128046826): integrin alpha-9 [K06585]
  ITGA10 (128044498): integrin alpha-10 [K06586]
  ITGA11 (128054246): integrin alpha-11 [K06587]
  ITGAV (128061467): integrin alpha-V [K06487]
  ITGB1 (128058839): integrin beta-1 isoform X1 [K05719]
  ITGB3 (128064875): integrin beta-3 [K06493]
  ITGB4 (128064497): integrin beta-4 [K06525]
  ITGB5 (128061565): integrin beta-5 [K06588]
  ITGB6 (128068538): integrin beta-6 [K06589]
  ITGB7 (128048309): LOW QUALITY PROTEIN: integrin beta-7 [K06590]
  ITGB8 (128046829): integrin beta-8 [K06591]
  TLN1 (128052212): talin-1 [K06271]
  TLN2 (128054345): talin-2 isoform X1 [K06271]
  VCL (128047281): vinculin isoform X1 [K05700]
  ACTN2 (128047259): alpha-actinin-2 [K21073]
  ACTN3 (128069040): alpha-actinin-3 isoform X1 [K21073]
  ACTB (128043956): actin, cytoplasmic 1 [K05692]
  ACTG1 (128064385): actin, cytoplasmic 2 [K05692]
  ACTG2 (128055357): actin, gamma-enteric smooth muscle [K12315]
  DAG1 (128053542): dystroglycan 1 [K06265]
  SGCA (128064822): alpha-sarcoglycan [K12565]
  SGCE (128046536): epsilon-sarcoglycan isoform X1 [K27061]
  SGCB (128049488): beta-sarcoglycan [K12566]
  SGCD (128051743): delta-sarcoglycan [K12563]
  SGCG (128057669): gamma-sarcoglycan [K12564]
  SGCZ (128068313): zeta-sarcoglycan [K27062]
  SSPN (128047480): sarcospan [K22194]
  DMD (128070127): dystrophin [K10366]
  SNTA1 (128058424): alpha-1-syntrophin isoform X1 [K24063]
  SNTB2 (128063337): beta-2-syntrophin [K24064]
  128071122: beta-2-syntrophin [K24064]
  SNTB1 (128059313): beta-1-syntrophin [K24064]
  DTNA (128067423): dystrobrevin alpha isoform X1 [K26998]
  FLNC (128046608): filamin-C [K27393]
  128044333: sodium\/potassium-transporting ATPase subunit alpha-2 [K01539; EC 7.2.2.13]
  128044334: sodium\/potassium-transporting ATPase subunit alpha-4 [K01539; EC 7.2.2.13]
  ATP1A3 (128063966): sodium/potassium-transporting ATPase subunit alpha-3 [K01539; EC 7.2.2.13]
  ATP1A1 (128044903): sodium/potassium-transporting ATPase subunit alpha-1 [K01539; EC 7.2.2.13]
  ATP1B4 (128069887): protein ATP1B4 isoform X1 [K01540]
  ATP1B2 (128065125): sodium/potassium-transporting ATPase subunit beta-2 [K01540]
  ATP1B3 (128047663): sodium/potassium-transporting ATPase subunit beta-3 [K01540]
  ATP1B1 (128061193): sodium/potassium-transporting ATPase subunit beta-1 [K01540]
  ANK3 (128048871): ankyrin-3 [K09259]
  SPTAN1 (128055954): spectrin alpha chain, non-erythrocytic 1 isoform X1 [K06114]
  SPTBN4 (128063264): spectrin beta chain, non-erythrocytic 4 [K06115]
  SPTBN5 (128054794): LOW QUALITY PROTEIN: spectrin beta chain, non-erythrocytic 5 [K06115]
  SPTBN1 (128055267): spectrin beta chain, non-erythrocytic 1 [K06115]
  SPTBN2 (128068676): spectrin beta chain, non-erythrocytic 2 [K23932]
  CSRP1 (128061328): cysteine and glycine-rich protein 1 [K09377]
  CSRP2 (128048306): cysteine and glycine-rich protein 2 [K09377]
  CSRP3 (128068616): cysteine and glycine-rich protein 3 [K09377]
  128064378: myosin-1 [K24220]
  128064379: myosin-2 [K24220]
  MYH8 (128064380): myosin-8 [K24220]
  128064381: myosin-4 [K24220]
  MYH15 (128052379): myosin-15 [K24220]
  MYH7B (128058904): myosin-7B isoform X1 [K24220]
  128065208: myosin-3 [K24220]
  MYH13 (128065423): myosin-13 [K24220]
  128054194: myosin-7 [K17751]
  128054195: myosin-6 [K17751]
  MYH11 (128043499): myosin-11 isoform X1 [K10352]
  MYH14 (128063353): myosin-14 [K10352]
  MYH10 (128065145): myosin-10 isoform X1 [K10352]
  MYH9 (128047692): myosin-9 isoform X1 [K10352]
  MYL1 (128061834): myosin light chain 1/3, skeletal muscle isoform isoform X1 [K05738]
  MYL3 (128044416): myosin light chain 3 [K12749]
  MYL4 (128065119): myosin light chain 4 [K12750]
  MYL2 (128062159): myosin regulatory light chain 2, ventricular/cardiac muscle isoform isoform X1 [K10351]
  MYL7 (128046447): myosin regulatory light chain 2, atrial isoform [K12754]
  MYL9 (128058295): myosin regulatory light polypeptide 9 [K12755]
  MYL11 (128063455): myosin regulatory light chain 11 [K12758]
  MYBPC1 (128047452): myosin-binding protein C, slow-type isoform X1 [K12557]
  MYBPC2 (128063354): myosin-binding protein C, fast-type [K12558]
  MYBPC3 (128060158): myosin-binding protein C, cardiac-type [K12568]
  MYBPHL (128045541): myosin-binding protein H-like [K24494]
  MYBPH (128061446): myosin-binding protein H [K24494]
  ACTA1 (128047971): actin, alpha skeletal muscle [K10354]
  ACTC1 (128054423): actin, alpha cardiac muscle 1 [K12314]
  TNNC1 (128047350): troponin C, slow skeletal and cardiac muscles [K05865]
  TNNI1 (128061322): troponin I, slow skeletal muscle [K10371]
  TNNT1 (128063309): troponin T, slow skeletal muscle [K10372]
  TNNC2 (128058135): troponin C, skeletal muscle [K12042]
  TNNI2 (128068541): troponin I, fast skeletal muscle [K12043]
  TNNT3 (128068507): troponin T, fast skeletal muscle isoform X1 [K12046]
  TNNI3 (128063310): troponin I, cardiac muscle [K12044]
  TNNT2 (128061238): troponin T, cardiac muscle [K12045]
  TPM1 (128054209): tropomyosin alpha-1 chain isoform X1 [K10373]
  TPM2 (128052479): tropomyosin beta chain [K10374]
  128050312: LOW QUALITY PROTEIN: tropomyosin alpha-3 chain-like [K09290]
  TPM3 (128044429): tropomyosin alpha-3 chain isoform X1 [K09290]
  128048068: LOW QUALITY PROTEIN: tropomyosin alpha-3 chain-like [K09290]
  TPM4 (128051408): tropomyosin alpha-4 chain isoform X1 [K10375]
  128058184: tropomyosin alpha-4 chain-like [K10375]
  TTN (128043950): titin isoform X1 [K12567; EC 2.7.11.1]
  MYOT (128051661): myotilin isoform X1 [K19875]
  TCAP (128064541): telethonin [K19879]
  SYNPO2 (128049486): synaptopodin-2 [K24066]
  NEB (128043720): nebulin isoform X1 [K18267]
  NEBL (128058569): nebulette [K25865]
  MYOZ3 (128050718): myozenin-3 [K26050]
  MYOZ1 (128047471): myozenin-1 [K26050]
  MYOZ2 (128049600): myozenin-2 isoform X1 [K26050]
  PDLIM4 (128051354): PDZ and LIM domain protein 4 [K23353]
  PDLIM2 (128052553): PDZ and LIM domain protein 2 isoform X1 [K23353]
  PDLIM1 (128067738): PDZ and LIM domain protein 1 [K23353]
  PDLIM3 (128068186): PDZ and LIM domain protein 3 isoform X1 [K23353]
  128058506: F-actin-capping protein subunit alpha-1 [K10364]
  CAPZA1 (128045535): F-actin-capping protein subunit alpha-1 [K10364]
  CAPZA2 (128046254): F-actin-capping protein subunit alpha-2 [K10364]
  128054300: LOW QUALITY PROTEIN: F-actin-capping protein subunit alpha-2-like [K10364]
  CAPZA3 (128048799): F-actin-capping protein subunit alpha-3 [K10364]
  CAPZB (128067951): F-actin-capping protein subunit beta [K10365]
  XIRP1 (128064056): xin actin-binding repeat-containing protein 1 isoform X1 [K27381]
  XIRP2 (128064452): xin actin-binding repeat-containing protein 2 isoform X1 [K27381]
  NRAP (128067712): nebulin-related-anchoring protein isoform X1 [K24421]
  MYPN (128047752): myopalladin isoform X1 [K22028]
  PDLIM7 (128050352): PDZ and LIM domain protein 7 isoform X1 [K19867]
  LDB3 (128048679): LIM domain-binding protein 3 isoform X1 [K19867]
  PDLIM5 (128049396): PDZ and LIM domain protein 5 [K19867]
  TMOD4 (128044680): tropomodulin-4 isoform X1 [K10370]
  TMOD1 (128052580): tropomodulin-1 isoform X1 [K10370]
  TMOD2 (128054219): tropomodulin-2 [K10370]
  TMOD3 (128054326): tropomodulin-3 [K10370]
  ZYX (128046505): zyxin [K06273]
  FHL1 (128070354): four and a half LIM domains protein 1 [K14365]
  FHL2 (128055812): four and a half LIM domains protein 2 [K14380]
  FHL3 (128045703): four and a half LIM domains protein 3 [K24414]
  LMOD3 (128058049): leiomodin-3 [K22030]
  LMOD2 (128046963): leiomodin-2 [K22030]
  LMOD1 (128061559): leiomodin-1 [K22030]
  ANKRD1 (128067726): ankyrin repeat domain-containing protein 1 [K21433]
  ANKRD2 (128067693): ankyrin repeat domain-containing protein 2 [K21434]
  ANKRD23 (128056670): ankyrin repeat domain-containing protein 23 [K21438]
  FMNL1 (128064675): formin-like protein 1 [K23957]
  FMNL3 (128047297): formin-like protein 3 [K23957]
  FMNL2 (128067101): formin-like protein 2 [K23957]
  INF2 (128066541): inverted formin-2 [K23958]
  DAAM1 (128053834): disheveled-associated activator of morphogenesis 1 [K04512]
  DAAM2 (128055884): disheveled-associated activator of morphogenesis 2 [K04512]
  DIAPH1 (128051121): protein diaphanous homolog 1 [K05740]
  DIAPH2 (128070104): protein diaphanous homolog 2 [K05741]
  DIAPH3 (128057559): protein diaphanous homolog 3 [K05745]
  FMN2 (128047365): formin-2 [K02184]
  MYOM1 (128067511): myomesin-1 [K24495]
  MYOM2 (128068301): myomesin-2 [K24495]
  MYOM3 (128068880): myomesin-3 [K24495]
  ENO3 (128064399): beta-enolase isoform X1 [K01689; EC 4.2.1.11]
  ENO2 (128047879): gamma-enolase [K01689; EC 4.2.1.11]
  ENO1 (128061881): alpha-enolase isoform X1 [K01689; EC 4.2.1.11]
  ANK2 (128049449): ankyrin-2 [K09255]
  CKM (128063791): creatine kinase M-type [K27382; EC 2.7.3.2]
  TRIM54 (128056083): tripartite motif-containing protein 54 isoform X1 [K10653]
  TRIM55 (128059318): tripartite motif-containing protein 55 isoform X1 [K10654]
  TRIM63 (128061637): E3 ubiquitin-protein ligase TRIM63 [K10655; EC 2.3.2.27]
  AMPD2 (128044442): AMP deaminase 2 [K01490; EC 3.5.4.6]
  AMPD1 (128045802): AMP deaminase 1 isoform X1 [K01490; EC 3.5.4.6]
  AMPD3 (128060150): AMP deaminase 3 isoform X1 [K01490; EC 3.5.4.6]
  OBSCN (128050907): obscurin isoform X1 [K17531; EC 2.7.11.1]
  CAPN3 (128053913): calpain-3 isoform X1 [K08573; EC 3.4.22.54]
  PLEC (128059566): plectin isoform X1 [K10388]
  SYNE3 (128066779): nesprin-3 [K21761]
  SYNE1 (128053170): nesprin-1 [K19326]
  SYNE2 (128054581): nesprin-2 [K19346]
  SUN1 (128070598): SUN domain-containing protein 1 isoform X1 [K19347]
  SUN2 (128047295): SUN domain-containing protein 2 isoform X1 [K19347]
  TMEM43 (128045608): transmembrane protein 43 isoform X1 [K27488]
  EMD (128070022): emerin [K12569]
  LBR (128061458): delta(14)-sterol reductase LBR [K19532; EC 1.3.1.70]
  LMNA (128044385): lamin [K12641]
  LMNB1 (128050441): lamin-B1 [K07611]
  LMNB2 (128050585): lamin-B2 [K07611]

Related pathways
  ECM-receptor interaction; Motor proteins
